methylsalicylate degradation

Organism: Arabidopsis halleri
Source: AhalleriCyc enzyme list, placed on PMN pathways by enzyme name (computationally predicted pathway/genome database)

Reaction steps:
1. methylsalicylate + H2O => H+ + salicylate + methanol (EC 3.1.1.1; RXNQT-4366)
   enzyme: methylsalicylate esterase, encoded by Ah4G03650, Ah4G03680, Ah4G03690, Ah4G03700, Ah4G03710, Ah7G01500, Ah7G01510
2. acibenzolar-S-methyl + H2O => acibenzolar + methanol (EC 3.1.1.1; RXN18C3-61)
   no enzyme is linked to this step in the database

Genes (7): Ah4G03650, Ah4G03680, Ah4G03690, Ah4G03700, Ah4G03710, Ah7G01500, Ah7G01510

Identifier: PWY18C3-24
Pathway class: Metabolic Clusters; Phenylpropanoid Derivative Degradation
Linked pathways: methylsalicylate -> methylsalicylate biosynthesis
Expected taxonomic range: Magnoliopsida
Expected taxonomic range: Magnoliopsida
References: PMID 2088175, 11459065, 7858199, 17746925, 9489012, 12297650, 18631626, 8758979, 8624439, 17108957, 15337097, 17834449, 12837250, 22785561, 22699612, 19820324, 21535470, 25584724, 27303403, 20687805, 19131332, 17916738, 14673096, 12223676, 15668381, 20621100

Summary (from the reference record of this pathway):
The conversion of methylsalicylate to salicylate is part of the systemic acquired resistance (SAR) in plants. Plant defense is based on the interaction between pathogen and host on the molecular level, often referred to as gene-for-gene interaction [PMID 2088175] which elicits a response such as ion flux changes, increased production of reactive oxygen species (ROS) or the release/production of salicylate, nitric oxide and increased expression of pathogen related (PR) genes [PMID 11459065]. The hydroxybenzoate salicylate has been recognized as a stress hormone that functions as a signal in the SAR pathway in plants [PMID 7858199]. It has been proposed to be involved in the activation of plant defensive actions at both the infection as well as distal, uninfected sites, hence acting systemically. Plants attacked by pathogens often accumulate high amounts of salicylate [PMID 17746925]. Salicylate can be metabolized in plants in various ways and may occur as a methylated [PMID 9489012] (see methylsalicylate biosynthesis) or glucose conjugated compound [PMID 12297650] (compare also with phenylpropanoid volatiles glycoconjugation (tomato)). The expression of pathogen related (PR) genes in tobacco when infected with the tobacco mosaic virus (TMV) is similar to PR gene expressions after treatment with exogenous salicylate [PMID 18631626]. At the same time levels of methylsalicylate rise up in response to pathogen invasion. Aside from pathogen infections systemic acquired resistance (SAR) has been reported to be induced by a number of chemicals such as the above mentioned salicylate but also the synthetic compound acibenzolar-S-methyl [PMID 8758979] and at least for local resistance 2,2,2,2'-tetra-fluoroacetophenone [PMID 20687805, 19131332]. The former is widely used in agriculture because of its low toxicological impact on plants compared to commercially used pesticides [PMID 8624439]. The plant immune system is fine-tuned to attacks of pathogens and may respond directly or indirectly in various ways, for instance in form of a hypersensitive response (HR) [PMID 17108957]. There are still many open questions regarding the SAR immune response in plants but a clearer picture of the process has been obtained over the last years (reviewed in [PMID 7858199]). Although salicylate has been reported to be involved in many developmental processes in plants including thermogenesis [PMID 17834449] and stresses of biotic or abiotic nature the main focus of research was upon its role in plant immune responses and respective signaling pathways. The mechanism through which salicylate operates in the SAR immune response appears to be via methylsalicylate, which functions as a mobile signal in the phloem [PMID 17916738] and is re-converted to salicylate at the target issues by the action of the methylsalicylate esterase. The released salicylate then initiates the SAR response and induces the expression of NPR genes [PMID 15337097]. The latter, particularly NPR1 might be induced via redox changes [PMID 12837250] and has also been shown to interact with other NPR genes [PMID 22785561, 22699612]. However, not all immune responses in plants are upregulated in the same way. Some defense related pathways are responsive to salicylate but independent of NPR1 [PMID 19820324, 21535470]. Consequently, salicylate may not act as an receptor in the traditional sense but through many targets in various developmental processes related to biochemistry, physiology and pathology in plants and animals ([PMID 14673096, 25584724] and summarized in [PMID 27303403]). The purified methylsalicylate esterase from Nicotiana tabacum (SABP2) [PMID 12223676] was studied with respect to local and systemic resistance against the tobacco mosaic virus (TMV) [PMID 14673096]. Biochemical and structural research of the protein revealed the high affinity towards salicylate which allows the regulation of the enzyme at distal, unaffected tissues. The catalytic triad characteristic for the α/β hydrolase superfamily (Ser-81, His-238, and Asp-210) was present in SABP2 with Ser-81 being determined as essential for esterase activity [PMID 15668381]. The SABP2 encoded protein was shown to also catalyze the conversion of acibenzolar-S-methyl to acibenzolar. Interestingly, SABP2 silenced plants treated with acibenzolar-S-methyl (ASM) were unable to induce the expression of pathogenesis related (PR) genes, especially PR-1 whereas the same plants treated with the esterase product, i.e. acibenzolar elicit a SAR response. This indicates that the SABP2 encoded methylsalicylate esterase does not act as receptor in the SAR immune response but rather as a biochemical mediator in the SAR signaling pathway [PMID 20621100]. In contrast to tobacco which has very low concentrations of salicylate in non-induced tissues, potato (Solanum tuberosum) contains naturally rather high amounts of salicylate. Nevertheless, the methylsalicyl esterase (MES1) characterized from potato exhibited not only comparable biochemical properties but also, via its catalyzed reaction to form salicylate from methylsalicylate, elicited corresponding immune responses in this plant. In general, silencing of MES1 in Solanum tuberosum resulted in a different SAR, increased the level of methylsalicylate at induced leaves under concurrent decreased levels of salicylate at distal, untreated tissues and diminished the expression of pathogen-related (PR) genes, e.g. PR-1 [PMID 20687805].
